Organism: Primorskyibacter sedentarius. Proteins placed by automatic annotation (unreviewed entries).

Sub-pathway: UMP from uracil
Step 1 of 1: uracil phosphoribosyltransferase (EC 2.4.2.9). Genes: upp (EDD52_101404, A0A4R3JQ75)
  UMP + diphosphate = 5-phospho-alpha-D-ribose 1-diphosphate + uracil [RHEA:13017]

Pathway: UMP biosynthesis via salvage pathway (pyrimidine metabolism) in Primorskyibacter sedentarius.
